Reactions with no subsystem in Chlorella ohadii (part 1 of 4)
Subsystem of Chlorella Ohadii GEM (fayazsoleymani/c_ohadii_GEM), a genome-scale metabolic model of Chlorella ohadii. It holds 744 reactions and 552 genes.

reaction | equation | compartment | EC | gene rule | PMID
23S rRNA (cytidine1920-2'-O)-methyltransferase | 23S-rRNA-cytidine-1920 + S-adenosyl-L-methionine → 23S-rRNA-2-O-methylcytidine1920 + S-adenosyl-L-homocysteine + H+ | chloroplast | 2.1.1.226 | KAI7843482.1 | -
D-amino acid oxidase | D-Amino-Acids + oxygen + H2O → 2-Oxo-carboxylates + ammonium + hydrogen peroxide | cytoplasm | 1.4.3.3 | KAI7841247.1 | -
D-gluconate 5-dehydrogenase;5-dehydro-D-gluconate reductase | 5-dehydro-D-gluconate + NADPH + H+ → D-gluconate + NADP+ | cytoplasm | - | KAI7837636.1 or KAI7840079.1 | -
N-(acyl)ethanolamine plasmalogen -hydrolysing phospholipase D | pNAPE + H2O → 1-Alkenyl-2-Acyl-Glycerol-3P + N-Acylethanolamines + H+ | cytoplasm | 3.1.4.54 | KAI7844885.1 | -
23S rRNA pseudouridine955/2504/2580 synthase | 23S-rRNA-uridine955-2504-2580 → 23S-rRNA-pseudouridine955-2504-2580 | cytoplasm | 5.4.99.24 | KAI7838476.1 | -
(glutathion-S-yl)-bimane carboxypeptidase | (glutathion-S-yl)-bimane + H2O → (gamma-glutamylcysteine-S-yl)-bimane + glycine | mitochondrion | 3.4.17.25 | KAI7836143.1 or KAI7846153.1 | -
tRXN_GLY_mi_ch | glycine [mitochondrion] → glycine [chloroplast] | several | - | - | -
tRXN_GLY_mi_cy | glycine [mitochondrion] → glycine [cytoplasm] | several | - | - | - Closed in the default model.
biomass_auto_100 | 0.057073 acetate + 0.155931 L-arginine + 0.00071377 D-Glucose + 0.00563493 D-Galactose + 0.00014589 D-Mannose + 0.00085404 9'-cis-neoxanthin + 0.00046584 zeaxanthin + 0.0417064 L-cysteine + 0.00729136 dATP + 0.0128861 dGTP + 0.214242 glycine + 0.0713559 GTP + 0.0506023 L-histidine + 0.0628043 L-isoleucine + 0.381651 L-alanine + 0.110787 L-aspartate + 0.0782272 L-lysine + 0.0317634 Lipid + 0.154347 L-proline + 0.163316 L-serine + 0.00988739 sucrose + 0.107959 L-threonine + 0.0352377 L-tryptophan + 0.00729944 dTTP + 0.0475059 L-tyrosine + 0.0404201 UTP + 10.7674 H2O + 10.8078 ATP + 0.139804 L-glutamine + 0.145787 L-glutamate + 0.153276 L-valine + 0.0471998 L-methionine + 0.0715349 CTP + 0.0656243 L-phenylalanine + 0.00217393 beta-carotene + 0.0129184 dCTP + 0.0509342 L-asparagine + 0.0417977 chlorophyll a + 0.249455 L-leucine + 0.0007764 alpha-carotene + 0.00054348 violaxanthin + 0.00015528 antheraxanthin + 0.00194101 lutein + 1.68088 Starch + 0.0193994 chlorophyll b → 10.7674 phosphate + 10.7674 H+ + 10.7674 ADP | cytoplasm | - | - | -
biomass_auto_3k | 0.057073 acetate + 0.219993 L-arginine + 0.00145728 D-Glucose + 0.0085223 D-Galactose + 0.00046671 D-Mannose + 0.00085404 9'-cis-neoxanthin + 0.00046584 zeaxanthin + 0.058841 L-cysteine + 0.0020036 dATP + 0.00354099 dGTP + 0.302261 glycine + 0.0563374 GTP + 0.0713917 L-histidine + 0.0886067 L-isoleucine + 0.538449 L-alanine + 0.156302 L-aspartate + 0.110366 L-lysine + 0.0317634 Lipid + 0.217758 L-proline + 0.230413 L-serine + 0.0103245 sucrose + 0.152313 L-threonine + 0.0497148 L-tryptophan + 0.00200582 dTTP + 0.0670232 L-tyrosine + 0.0319127 UTP + 15.072 H2O + 15.1039 ATP + 0.197242 L-glutamine + 0.205682 L-glutamate + 0.216247 L-valine + 0.0665913 L-methionine + 0.0564787 CTP + 0.0925853 L-phenylalanine + 0.00217393 beta-carotene + 0.00354987 dCTP + 0.07186 L-asparagine + 0.0206542 chlorophyll a + 0.351941 L-leucine + 0.0007764 alpha-carotene + 0.00054348 violaxanthin + 0.00015528 antheraxanthin + 0.00194101 lutein + 1.36935 Starch + 0.0045615 chlorophyll b → 15.072 phosphate + 15.072 H+ + 15.072 ADP | cytoplasm | - | - | -
biomass_mixo | 0.0371081 acetate [cytoplasm] + 0.0750212 L-arginine [cytoplasm] + 0.0245054 L-asparagine [chloroplast] + 10.0469 ATP [mitochondrion] + 2.15997 D-Galactose [cytoplasm] + 1.01759 D-Mannose [cytoplasm] + 0.019858 Starch [chloroplast] + 0.00771602 chlorophyll a [chloroplast] + 0.0141088 chlorophyll b [chloroplast] + 4.36e-06 9'-cis-neoxanthin [cytoplasm] + 3.96e-06 alpha-carotene [endoplasmicReticulum] + 9.9e-06 lutein [endoplasmicReticulum] + 1.109e-05 beta-carotene [chloroplast] + 2.38e-06 zeaxanthin [cytoplasm] + 7.9e-07 antheraxanthin [chloroplast] + 2.77e-06 violaxanthin [chloroplast] + 0.0831529 CTP [endoplasmicReticulum] + 0.0200657 L-cysteine [cytoplasm] + 0.00213416 dATP [cytoplasm] + 0.00378119 dCTP [mitochondrion] + 0.00377173 dGTP [cytoplasm] + 0.0672625 L-glutamine [mitochondrion] + 0.0701407 L-glutamate [mitochondrion] + 0.103076 glycine [cytoplasm] + 0.0829448 GTP [cytoplasm] + 0.0243457 L-histidine [cytoplasm] + 0.0302163 L-isoleucine [cytoplasm] + 0.18362 L-alanine [cytoplasm] + 0.0533016 L-aspartate [cytoplasm] + 0.120017 L-leucine [mitochondrion] + 0.0376366 L-lysine [cytoplasm] + 0.0210129 Lipid [cytoplasm] + 0.0227087 L-methionine [mitochondrion] + 0.0315731 L-phenylalanine [mitochondrion] + 0.074259 L-proline [cytoplasm] + 0.0785746 L-serine [cytoplasm] + 0.0519411 L-threonine [cytoplasm] + 0.0169535 L-tryptophan [cytoplasm] + 0.00213653 dTTP [cytoplasm] + 0.022856 L-tyrosine [cytoplasm] + 0.0469847 UTP [cytoplasm] + 0.0737437 L-valine [mitochondrion] + 10 H2O [chloroplast] → 10 ADP [mitochondrion] + 10 H+ [mitochondrion] + 10 phosphate [chloroplast] | several | - | - | -
biomass_hetero | 0.0623465 acetate + 0.123914 L-arginine + 1.62287 D-Galactose + 0.764553 D-Mannose + 0.033143 L-cysteine + 0.00176258 dATP + 0.00311502 dGTP + 0.170252 glycine + 0.068503 GTP + 0.0402123 L-histidine + 0.0499089 L-isoleucine + 0.303288 L-alanine + 0.0880393 L-aspartate + 0.0621651 L-lysine + 0.0346983 Lipid + 0.122655 L-proline + 0.129783 L-serine + 0.0857921 L-threonine + 0.0280025 L-tryptophan + 0.00176453 dTTP + 0.0377517 L-tyrosine + 0.0388041 UTP + 0.0387611 ATP + 0.111099 L-glutamine + 0.115853 L-glutamate + 0.121804 L-valine + 0.0375084 L-methionine + 0.0686748 CTP + 0.0521499 L-phenylalanine + 0.00312283 dCTP + 0.0404761 L-asparagine + 0.198235 L-leucine → | cytoplasm | - | - | -
tRXN_GLY_mi_th | glycine [mitochondrion] → Glycine [thylakoidPlastid] | several | - | - | - Closed in the default model.
N-acyl-phosphatidylethanolamine sn-2 acylhydrolase | N-Acylphosphatidylethanolamines + H2O → Fatty-Acids + N-Acyl-2-lyso-PE + H+ | mitochondrion | 3.1.1.4 | KAI7842294.1 | -
N-acyl-1-acyl-2-lysophosphatidylethanolamine phosphodiesterase;N-acyl-1-acyl-lysophosphatidylethanolamine sn-1 acylhydrolase | N-Acyl-2-lyso-PE + H2O → Fatty-Acids + Glycero-3-Phospho-N-Acylethanolamine + H+ | mitochondrion | 3.1.1.4 | KAI7842294.1 | -
thiol oxidase | 2 Sulfhydryls + oxygen → R'C(R)S-S(R)CR' + hydrogen peroxide | mitochondrion | 1.8.3.2 | KAI7838816.1 or KAI7838815.1 | -
N-acetylglucosamine-6-sulfatase | Heparan-NAc-Glc-6S + H2O → Heparan-NAc-Glc + sulfate + H+ | extracellular | 3.1.6.14 | KAI7835669.1 or KAI7840427.1 or KAI7840492.1 or KAI7844023.1 | -
cortisone 5alpha-reductase | cortisone + H+ + NADPH → 4,5alpha-dihydrocortisone + NADP+ | endoplasmicReticulum | 1.3.1.22 | KAI7842014.1 | -
phthiodiolenon reductase;phthiodiolenone reductase | H+ + Phthiodiolenones + NADPH → Phthiodiolones + NADP+ | mitochondrion | - | KAI7842589.1 | -
acetylpolyamine amidohydrolase | N-acetylputrescine + H2O → acetate + putrescine | cytoplasm | 3.5.1.62 | KAI7838515.1 or KAI7838657.1 or KAI7841178.1 or KAI7843899.1 | -
protein-acetyllysine deacetylase | CPD3O-0 + H2O → acetate + Protein-L-lysine | cytoplasm | - | KAI7844420.1 | -
protein-lysine 6-oxidase | oxygen + Protein-L-lysine + H2O → ammonium + CPD-8649 + hydrogen peroxide | cytoplasm | 1.4.3.13 | KAI7844420.1 | -
4-deoxy-beta-D-gluc-4-enuronosyl-(1,43)-N-acetyl--D-galactosamine 6-sulfate hydrolase | 4-deoxy-beta-D-gluc-4-enuronosyl-(1,4)-N-acetyl--D-galactosamine 6-sulfate + H2O → N-acetyl-D-galactosamine 6-O-sulfate + 4-deoxy-L-threo-hex-4-enopyranuronate | cytoplasm | - | KAI7836843.1 | -
beta-D-galactopyranosyl-(1rarr6)-D-galactopyranose 1,6-beta-galactosidase | beta-D-galactopyranosyl-(1rarr6)-D-galactopyranose + H2O → 2 D-galactopyranose | endoplasmicReticulum | - | KAI7843402.1 | -
fructose-1-phosphatase | beta-D-fructofuranose 1-phosphate + H2O → beta-D-fructofuranose + phosphate | cytoplasm | - | KAI7835561.1 | -
alpha-galactosidase | Alpha-D-Galactosides + H2O → alpha-D-galactopyranose + Non-Galactosylated-Galactose-Acceptors | cytoplasm | 3.2.1.22 | KAI7846122.1 | -
methylthioalkylmalate dehydrogenase | 3-[(3'-methylsulfanyl)propyl]malate + NAD+ → 6-(methylsulfanyl)-2-oxohexanoate + CO2 + NADH | mitochondrion | 1.1.1.85 | KAI7839151.1 | -
glutaredoxin-dependent peroxiredoxin | Alkyl-Hydro-Peroxides + Red-Glutaredoxins → Alcohols + Ox-Glutaredoxins + H2O | chloroplast | 1.11.1.25 | KAI7835532.1 | -
2-(6'-methylthio)hexylmalate isomerase | 2-[(6'-methylsulfanyl)hexyl]malate → 3-[(6'-methylsulfanyl)hexyl]malate | cytoplasm | 4.2.1.170 | KAI7845517.1 | -
tRNAHis guanylyltransferase | GTP + p-his-tRNAS + H2O + ATP → AMP + 2 diphosphate + pGp-his-tRNAs + H+ | cytoplasm | 2.7.7.79 | KAI7835414.1 | -
neurosporene beta-cyclase;neurosporene beta-monocyclase | all-trans neurosporene → beta-zeacarotene | cytoplasm | 5.5.1.19 | KAI7844238.1 | -
beta-zeacarotene beta-monocyclase;beta-zeacarotene beta-cyclase | beta-zeacarotene → 7,8-dihydro-beta-carotene | cytoplasm | 5.5.1.19 | KAI7844238.1 | -
tRNA U34 hydroxylase | oxygen + 2 tRNA-uridine34 → 2 5-HYDROXYU34-TRNA | cytoplasm | - | KAI7843859.1 | -
pyrazinamidase | pyrazinamide + H2O → ammonium + pyrazine-2-carboxylate | cytoplasm | 3.5.1.4 | KAI7839868.1 | -
23S rRNA pseudouridine2604 synthase | 23S-rRNA-uridine2604 → 23S-rRNA-pseudouridine2604 | thylakoidPlastid | 5.4.99.21 | KAI7836678.1 | -
phenolphthiodiolenone reductase;phenolphthiodiolenone A reductase | H+ + Phenolphthiodiolenone + NADPH → Phenolphthiodiolone + NADP+ | mitochondrion | - | KAI7842589.1 | -
all-trans-8prime-apo-beta-carotenal 15,15prime-oxygenase | 8'-apo-beta-carotenal + oxygen → (2E,4E,6E)-2,6-dimethylocta-2,4,6-trienedial + all-trans-retinal | thylakoidPlastid | 1.13.11.75 | KAI7841152.1 or KAI7841153.1 or KAI7842359.1 | -
3-phosphohydroxypyruvate phosphatase | 3-phosphooxypyruvate + H2O → phosphate + hydroxypyruvate | endoplasmicReticulum | - | KAI7842979.1 | -
L-glyceraldehyde 3-phosphate reductase | L-glyceraldehyde 3-phosphate + NADPH + H+ → sn-glycerol 3-phosphate + NADP+ | cytoplasm | - | KAI7840021.1 | -
tRXN_GLYCEROL-3P_cy_en | sn-glycerol 3-phosphate [cytoplasm] → sn-glycerol 3-phosphate [endoplasmicReticulum] | several | - | - | -
acyl-acp:sn-glycerol-3-phosphate 1-O-acyltransferase (glycerol-3-phosphate acyltransferase) | sn-glycerol 3-phosphate + Palmitoyl-ACPs → 1-palmitoyl-sn-glycerol 3-phosphate + Acyl-carrier protein | endoplasmicReticulum | 2.3.1.15 | KAI7841453.1 | -
tRXN_1-PALMITOYLGLYCEROL-3-PHOSPHATE_en_ch | 1-palmitoyl-sn-glycerol 3-phosphate [endoplasmicReticulum] → 1-palmitoyl-sn-glycerol 3-phosphate [chloroplast] | several | - | - | -
tRXN_ACP_en_mi | Acyl-carrier protein [endoplasmicReticulum] → Acyl-carrier protein [mitochondrion] | several | - | - | -
lauratemdash[acyl-carrier-protein] ligase_mitochondrion | ATP + Acyl-carrier protein + laurate → AMP + diphosphate + Dodecanoyl-ACPs | mitochondrion | 6.2.1.47 | KAI7835839.1 or KAI7845921.1 | -
acyl-acp:sn-glycerol-3-phosphate 1-O-acyltransferase (glycerol-3-phosphate acyltransferase) | Cis-vaccenoyl-ACPs + sn-glycerol 3-phosphate → 1-cis-vaccenoyl-sn-glycerol-3-phosphate + Acyl-carrier protein | endoplasmicReticulum | 2.3.1.15 | KAI7841453.1 | -
acyl-acp:sn-glycerol-3-phosphate 1-O-acyltransferase (glycerol-3-phosphate acyltransferase) | sn-glycerol 3-phosphate + Myristoyl-ACPs → 1-myristoyl-sn-glycerol 3-phosphate + Acyl-carrier protein | endoplasmicReticulum | 2.3.1.15 | KAI7841453.1 | -
tRXN_GLYCEROL-3P_cy_ch | sn-glycerol 3-phosphate [cytoplasm] → sn-glycerol 3-phosphate [chloroplast] | several | - | - | -
3beta-hydroxysteroid dehydrogenase/C4-decarboxylase | 3beta-hydroxy-4alpha-carboxy-sterols + NAD+ → 3-Oxosteroids + NADH + CO2 | endoplasmicReticulum | 1.1.1.418 | KAI7837736.1 | -
ketoisocaproate dioxygenase | 4-methyl-2-oxopentanoate + oxygen → CO2 + 3-hydroxy-3-methylbutanoate | cytoplasm | - | KAI7838945.1 or KAI7838946.1 | -
alanyl aminopeptidase | General-Protein-Substrates + H2O → 2 H+ + 2 Peptides-holder | mitochondrion | - | KAI7837637.1 or KAI7837638.1 or KAI7843848.1 or KAI7843849.1 or KAI7843850.1 | -
peptide:N-glycanase | Man9GlcNAc2-proteins + H2O → alpha-D-Man-(1rarr2)-alpha-D-Man-(1rarr2)-alpha-D-Man-(1rarr3)-[alpha-D-Man-(1rarr2)-alpha-D-Man-(1rarr3)-[alpha-D-Man-(1rarr2)-alpha-D-Man-(1rarr6)]-alpha-D-Man-(1rarr6)]-beta-D-Man-(1rarr4)-beta-D-GlcNAc-(1rarr4)-alpha-D-glucosaminylamine + Protein-L-Aspartates | cytoplasm | 3.5.1.52 | KAI7839249.1 | -
2-(5'-methylthio)pentylmalate isomerase | 2-[(5'-methylsulfanyl)pentyl]malate → 3-[(5'-methylsulfanyl)pentyl]malate | cytoplasm | 4.2.1.170 | KAI7845517.1 | -
isoaspartyl dipeptide hydrolase;isoaspartyl dipeptidase | CPD-12991 + H2O → L-aspartate + Amino-Acids-20 | cytoplasm | 3.4.19.5 | KAI7842193.1 | -
L-aspartate oxidase | fumarate + L-aspartate → 2-iminosuccinate + succinate + H+ | cytoplasm | - | KAI7838952.1 | -
aspartatemdashtRNAAsx ligase | ASX-tRNAs + L-aspartate + ATP → AMP + ASPARTYL-ASX-TRNAS + diphosphate | cytoplasm | 6.1.1.23 | KAI7835816.1 | -
L-Aspartate:2-oxoglutarate aminotransferase | L-aspartate + prephenate → L-arogenate + oxaloacetate | cytoplasm | 2.6.1.78 | KAI7836238.1 | -
tRXN_L-ASPARTATE_cy_ch | L-aspartate [cytoplasm] → L-aspartate [chloroplast] | several | - | - | - Closed in the default model.
3'(2'),5'-bisphosphate nucleotidase | adenosine 3',5'-bisphosphate + H2O → AMP + phosphate | cytoplasm | 3.1.3.7 | KAI7846330.1 | -
4alpha-carboxy-5alpha-cholesta-7,24-dien-3beta-ol dehydrogenase/C4-decarboxylase | 4alpha-carboxy-5alpha-cholesta-7,24-dien-3beta-ol + NAD+ → 5alpha-cholesta-7,24-dien-3-one + NADH + CO2 | endoplasmicReticulum | 1.1.1.418 | KAI7837736.1 | -
peptide:N-glycanase | CPD-8541 + H2O → N-acetyl-beta-glucosaminylamine + Protein-L-Aspartates + H+ | cytoplasm | 3.5.1.52 | KAI7839249.1 | -
(glutathion-S-yl)-bimane gamma-glutamate hydrolase;(glutathion-S-yl)-bimane gamma-glutamyl hydrolase | (glutathion-S-yl)-bimane + H2O → S-bimane-L-cysteinylglycine + L-glutamate | mitochondrion | 3.4.19.13 | KAI7838520.1 | -
tRXN_GLT_mi_th | L-glutamate [mitochondrion] → L-glutamate [thylakoidPlastid] | several | - | - | -
glutamate dehydrogenase (ferredoxin) | 2 Oxidized-ferredoxins + H2O + L-glutamate → 2 Reduced-ferredoxins + 2 H+ + 2-oxoglutarate + ammonium | thylakoidPlastid | - | KAI7840705.1 | -
tRXN_2-KETOGLUTARATE_th_cy | 2-oxoglutarate [thylakoidPlastid] → 2-oxoglutarate [cytoplasm] | several | - | - | -
[histone H3]-N6,N6,N6-trimethyl-L-lysine-9 demethylase | 2 2-oxoglutarate + Histone-H3-K9m3 + 2 oxygen → 2 CO2 + 2 formaldehyde + Histone-H3-K9m1 + 2 succinate | cytoplasm | 1.14.11.66 | KAI7836713.1 or KAI7841865.1 | -
[histone H3]-N6,N6,N6-trimethyl-L-lysine-4 demethylase | 3 2-oxoglutarate + Histone-H3-K4m3 + 3 oxygen → 3 CO2 + 3 formaldehyde + Histone-H3-K4 + 3 succinate | cytoplasm | 1.14.11.67 | KAI7837959.1 or KAI7839948.1 or KAI7844106.1 or KAI7844107.1 | -
[histone-H3]-lysine-4 N-methyltransferase;histone-lysine N-methyltransferase | Histone-H3-K4 + 3 S-adenosyl-L-methionine → 3 S-adenosyl-L-homocysteine + Histone-H3-K4m3 + 3 H+ | cytoplasm | 2.1.1.354 | KAI7840653.1 or KAI7841397.1 or KAI7843621.1 | -
[histone H3]-N6,N6,N6-trimethyl-L-lysine-4 demethylase | 2-oxoglutarate + Histone-H3-K4m3 + oxygen → CO2 + formaldehyde + Histone-H3-K4m2 + succinate | cytoplasm | - | KAI7842184.1 | -
[protein]-N6,N6-dimethyl-L-lysine demethylase | 2 Acceptor + Histone-H3-K4m2 + 2 H2O → 2 Donor-H2 + 2 formaldehyde + Histone-H3-K4 | cytoplasm | 1.14.99.66 | KAI7839918.1 or KAI7846244.1 | -
urocanate reductase | Donor-H2 + urocanate → Acceptor + 3-(1H-imidazol-4-yl)propanoate | cytoplasm | 1.3.99.33 | KAI7844172.1 | -
phytoene desaturase (3,4-didehydrolycopene-forming) | 5 Acceptor + 15-cis-phytoene → all-trans-3,4-didehydrolycopene + 5 Donor-H2 | cytoplasm | 1.3.99.30 | KAI7846472.1 | -
protein methylthiotransferase | Donor-H2 + Ribosomal-protein-S12-Asp89 + 2 S-adenosyl-L-methionine + Sulfurated-Sulfur-Acceptors → S-adenosyl-L-homocysteine + Acceptor + Ribosomal-protein-S12-3-methylthio-Asp89 + Unsulfurated-Sulfur-Acceptors + 2 H+ + 5'-deoxyadenosine + L-methionine | cytoplasm | 2.8.4.4 | KAI7843090.1 | -
D-2-hydroxyglutarate dehydrogenase | Acceptor + (R)-2-hydroxyglutarate → 2-oxoglutarate + Donor-H2 | cytoplasm | 1.1.99.39 | KAI7839871.1 | -
[histone H3] N6,N6-dimethyl-L-lysine-9 demethylase;[histone H3]-N6,N6-dimethyl-L-lysine-9 demethylase | 2 2-oxoglutarate + Histone-H3-K9m2 + 2 oxygen → 2 CO2 + 2 formaldehyde + Histone-H3-K9 + 2 succinate | cytoplasm | 1.14.11.65 | KAI7836381.1 | -
[histone-H3]-lysine-9 N-methyltransferase | Histone-H3-K9 + 3 S-adenosyl-L-methionine → 3 S-adenosyl-L-homocysteine + Histone-H3-K9m3 + 3 H+ | cytoplasm | 2.1.1.355 | KAI7841887.1 | -
[protein]-Nomega,Nomega-dimethyl-L-arginine demethylase | 2 2-oxoglutarate + 2 oxygen + Protein-N-omega-dimethyl-arginine → 2 CO2 + 2 formaldehyde + Protein-L-Arginines + 2 succinate | cytoplasm | - | KAI7836381.1 or KAI7836713.1 or KAI7841865.1 | -
arginine N5 methyltransferase | Protein-L-Arginines + S-adenosyl-L-methionine → S-adenosyl-L-homocysteine + Protein-N5-methyl-arginine + H+ | cytoplasm | 2.1.1.322 | KAI7846444.1 | -
[protein]-L-arginine 3-hydroxylase | 2-oxoglutarate + oxygen + Protein-L-Arginines → CO2 + Protein-3-Hydroxy-L-Arginines + succinate | cytoplasm | 1.14.11.73 | KAI7839157.1 or KAI7839158.1 | -
type II protein arginine methyltransferase | Protein-L-Arginines + 2 S-adenosyl-L-methionine → 2 S-adenosyl-L-homocysteine + Protein-N-Nprime-omega-dimethyl-arginine + 2 H+ | cytoplasm | 2.1.1.320 | KAI7835961.1 | -
[protein]-Nomega,N'omega-dimethyl-L-arginine demethylase | 2 2-oxoglutarate + 2 oxygen + Protein-N-Nprime-omega-dimethyl-arginine → 2 CO2 + 2 formaldehyde + Protein-L-Arginines + 2 succinate | cytoplasm | - | KAI7836381.1 or KAI7836713.1 or KAI7841865.1 | -
type I protein arginine methyltransferase | Protein-L-Arginines + 2 S-adenosyl-L-methionine → 2 S-adenosyl-L-homocysteine + Protein-N-omega-dimethyl-arginine + 2 H+ | cytoplasm | 2.1.1.319 | KAI7837271.1 or KAI7840346.1 or KAI7843757.1 | -
[histone H3]-N6,N6,N6-trimethyl-L-lysine-36 demethylase | 2 2-oxoglutarate + Histone-H3-K36m3 + 2 oxygen → 2 CO2 + 2 formaldehyde + Histone-H3-K36m1 + 2 succinate | cytoplasm | 1.14.11.69 | KAI7836713.1 or KAI7841865.1 | -
hypoxia-inducible factor-asparagine dioxygenase | 2-oxoglutarate + HIF-alpha-subunit-L-asparagines + oxygen → CO2 + HIF-alpha-subunit-3S-OH-ASN + succinate | cytoplasm | 1.14.11.30 | KAI7844155.1 | -
[histone H3]-N6,N6-dimethyl-L-lysine-36 demethylase | 2 2-oxoglutarate + Histone-H3-K36m2 + 2 oxygen → 2 CO2 + 2 formaldehyde + Histone-H3-K36 + 2 succinate | cytoplasm | 1.14.11.27 | KAI7842184.1 | -
L-proline trans-4-hydroxylase_cytoplasm | 2-oxoglutarate + oxygen + L-proline → CO2 + succinate + trans-4-hydroxy-L-proline | cytoplasm | 1.14.11.57 | KAI7835426.1 or KAI7835432.1 or KAI7836362.1 or KAI7841722.1 or KAI7842228.1 or KAI7843569.1 or KAI7843720.1 or KAI7843911.1 or KAI7844137.1 or KAI7845460.1 | -
RXN-18432 | 2-oxoglutarate + (R)-lactate → (R)-2-hydroxyglutarate + pyruvate | cytoplasm | 1.1.99.40 | KAI7839871.1 | -
pyruvate:thiamin diphosphate acetaldehydetransferase (decarboxylating) | thiamine diphosphate + H+ + pyruvate → 2-(alpha-hydroxyethyl)thiamine diphosphate + CO2 | cytoplasm | - | (KAI7835873.1 and KAI7836675.1 and KAI7837666.1 and KAI7837667.1 and KAI7839908.1 and KAI7844557.1 and KAI7846180.1) or KAI7841502.1 or KAI7842955.1 or KAI7842956.1 or KAI7842957.1 | -
2-(alpha-hydroxyethyl)-TPP:[dihydrolipoyllysine-residue acetyltransferase]-lipoyllysine acetyltransferase | 2-(alpha-hydroxyethyl)thiamine diphosphate + Pyruvate-dehydrogenase-lipoate → thiamine diphosphate + Pyruvate-dehydrogenase-acetylDHlipoyl | cytoplasm | - | KAI7835873.1 and KAI7836675.1 and KAI7839908.1 and KAI7846180.1 | -
9'-cis-neurosporene desaturase | 9'-cis-neurosporene + Donor-H2 + oxygen → Acceptor + 7',9'-cis-lycopene + 2 H2O | cytoplasm | - | KAI7838111.1 or KAI7838112.1 | -
hydroxylamine reductase | Donor-H2 + hydroxylamine + H+ → ammonium + Acceptor + H2O | cytoplasm | 1.7.99.1 | KAI7835279.1 or KAI7838688.1 or KAI7844494.1 or KAI7844495.1 | -
isopentenyl-adenosine tRNA methylthiolase | Donor-H2 + 2 S-adenosyl-L-methionine + Sulfurated-Sulfur-Acceptors + 6-Dimethylallyladenosine37-tRNAs → S-adenosyl-L-homocysteine + Acceptor + 2-methylsulfanyl-N6-dimethylallyladenosine37 in tRNA + Unsulfurated-Sulfur-Acceptors + 2 H+ + 5'-deoxyadenosine + L-methionine | cytoplasm | 2.8.4.3 | KAI7842407.1 or KAI7843546.1 or KAI7843826.1 | -
tRXN_MET_cy_mi | L-methionine [cytoplasm] → L-methionine [mitochondrion] | several | - | - | -
L-cysteine desulfurase;cysteine desulfurtrase | L-cysteine + Unsulfurated-Sulfur-Acceptors → L-alanine + Sulfurated-Sulfur-Acceptors | cytoplasm | 2.8.1.7 | KAI7844863.1 or KAI7835949.1 or KAI7836613.1 | -
NADPH dehydrogenase | Donor-H2 + NADP+ → Acceptor + NADPH + H+ | cytoplasm | 1.6.99.1 | KAI7835539.1 or KAI7840908.1 | -
ferredoxin-thioredoxin reductase | 2 Reduced-ferredoxins + 2 H+ + Ox-Thioredoxin → 2 Oxidized-ferredoxins + Red-Thioredoxin | thylakoidPlastid | 1.8.7.2 | KAI7841905.1 | -
tRXN_Oxidized-ferredoxins_th_cy | Oxidized-ferredoxins [thylakoidPlastid] → Oxidized-ferredoxins [cytoplasm] | several | - | - | - Closed in the default model.
tRXN_GLT_mi_ch | L-glutamate [mitochondrion] → L-glutamate [chloroplast] | several | - | - | - Closed in the default model.
tRNA pseudouridine38-40 synthase | tRNA-uridine-38-40 → tRNA-pseudouridine-38-40 | endoplasmicReticulum | 5.4.99.12 | KAI7841541.1 | -
UDP-N-acetylglucosamine:protein-L-serine beta-N-acetylglucosaminyltransferase | Protein-L-serines + UDP-N-acetyl-alpha-D-glucosamine → Protein-N-acetyl-D-glucosamin-L-serine + UDP + H+ | cytoplasm | 2.4.1.255 | KAI7842191.1 | -
N-(hexacosanoyl)phytosphingosine | cerotoyl-CoA + phytosphingosine → N-(hexacosanoyl)-phytosphingosine + H+ + coenzyme A | endoplasmicReticulum | 2.3.1.297 | KAI7844373.1 | -
hydroxyproline O-arbinofuranose transferase | UDP-beta-L-arabinofuranose + Protein-hydroxyprolines → Proteins-hydroxyproline-arabinofuranoses + H+ + UDP | endoplasmicReticulum | 2.4.2.58 | KAI7839958.1 or KAI7840817.1 or KAI7842764.1 or KAI7843720.1 | -
4-hydroxybutanoyl-CoA oxidase | oxygen + 4-hydroxybutanoyl-CoA → 4-hydroxycrotonyl-CoA + hydrogen peroxide | peroxisome | 1.3.3.6 | KAI7841971.1 | -
5'-App5'-DNA adenylate hydrolase | A-5-prime-PP-5-prime-DNA + H2O → 5-Phospho-terminated-DNAs + AMP + 2 H+ | cytoplasm | 3.6.1.71 | KAI7843036.1 | -
deoxyribodipyrimidine photolyase | a dimer of adjacent thymidines in DNA + hn → two adjacent thymidines in DNA | cytoplasm | 4.1.99.3 | KAI7839727.1 or KAI7843632.1 | -
neurosporene epsilon cyclase | all-trans neurosporene → alpha-zeacarotene | chloroplast | 5.5.1.18 | KAI7843886.1 or KAI7843885.1 | -
2-(4'-methylthio)butylmalate isomerase | 2-[(4'-methylsulfanyl)butyl]malate → 3-[(4'-methylsulfanyl)butyl]malate | cytoplasm | 4.2.1.170 | KAI7845517.1 | -
16S rRNA (cytidine1409-2'-O)-methyltransferase | 16S-rRNA-cytidine1409 + S-adenosyl-L-methionine → 16S-rRNA-2-O-methylcytidine1409 + S-adenosyl-L-homocysteine + H+ | chloroplast | 2.1.1.227 | KAI7843482.1 | -
serine endoprotease | General-Protein-Substrates + H2O → 2 H+ + 2 Peptides-holder | mitochondrion | - | KAI7837584.1 or KAI7842916.1 or KAI7844815.1 | -
copper amine oxidase | Aliphatic-Amines + oxygen + H2O → ammonium + Aldehydes + hydrogen peroxide | cytoplasm | 1.4.3.21 | KAI7844182.1 | -
hydroperoxylinolenate reductase | 13(S)-HPOTE + H+ + NADPH → 13(S)-HOT + H2O + NADP+ | chloroplast | - | KAI7836138.1 or KAI7836894.1 or KAI7837566.1 or KAI7839624.1 or KAI7843640.1 | -
arachidonate omega-hydroxylase | arachidonate + oxygen + Red-NADPH-Hemoprotein-Reductases → 20-hydroxyarachidonate + H2O + Ox-NADPH-Hemoprotein-Reductases | endoplasmicReticulum | - | KAI7837525.1 | -
peptidyl-tRNA hydrolase | N-Substituted-Aminoacyl-tRNA + H2O → N-Substituted-Amino-Acids + H+ + tRNAs | mitochondrion | 3.1.1.29 | KAI7835641.1 | -
tRNA threonylcarbamoyladenosine dehydratase | ATP + N6-L-threonylcarbamoyladenine37-tRNAs → ADP + Cyclic-N6-threonylcarbamoyl-A37-tRNAs + H+ + phosphate | mitochondrion | - | KAI7840615.1 | -
a 3-oxo-Delta4-steroid 5alpha-reductase | 3-Oxo-Delta-4-Steroids + H+ + NADPH → 3-Oxo-5-Alpha-Steroids + NADP+ | endoplasmicReticulum | 1.3.1.22 | KAI7842014.1 | -
UDP-L-rhamnose synthase | UDP-4-dehydro-6-deoxy-alpha-D-glucose + NADPH + H+ → NADP+ + UDP-beta-L-rhamnose | cytoplasm | - | KAI7843299.1 | -
L-arginine-N-1-hydroxypropan-2-one deglycase;protein deglycase | Protein-Arginine-Aminocarbinol + H2O → (R)-lactate + Protein-L-Arginines + H+ | cytoplasm | 3.5.1.124 | KAI7840257.1 | -
thymine glycol DNA glycosylase | H2O + a-thymine-glycol-in-DNA → thymine glycol + DNA-containing-a-Apyrimidinic-Sites | chloroplast | 4.2.99.18 | KAI7846131.1 | -
RNA pyrophosphohydrolase | mRNAs-with-5-triphosphate + H2O → mRNAs-with-5-monophosphate + H+ + diphosphate | endoplasmicReticulum | - | KAI7844846.1 | -
cob(I)alamin adenosyltransferase | 2 Apo-Methylmalonyl-CoA-Mutase + 2 CPD-20918 + Reduced-Flavoproteins + 2 ATP → 2 B12-Methylmalonyl-CoA-Mutase + 2 CblC + 2 CblD + Oxidized-Flavoproteins + 2 triphosphate | endoplasmicReticulum | 2.5.1.17 | KAI7843305.1 | -
4-deoxy-beta-D-gluc-4-enuronosyl-(1,4)-N-acetyl-D-galactosamine hydrolase | 4-deoxy-beta-D-gluc-4-enuronosyl-(1,4)-N-acetyl-D-galactosamine + H2O → 4-deoxy-L-threo-hex-4-enopyranuronate + N-acetyl-D-galactosamine | cytoplasm | - | KAI7836843.1 | -
N-acetyl-D-galactosamine 1-kinase | N-acetyl-D-galactosamine + ATP → N-acetyl-alpha-D-galactosamine 1-phosphate + H+ + ADP | cytoplasm | 2.7.1.162, 2.7.1.157 | KAI7839364.1 | -
4-nitrobenzaldehyde reductase | 4-nitrobenzaldehyde + NADPH + H+ → 4-nitrobenzyl alcohol + NADP+ | cytoplasm | 1.1.1.91 | KAI7839602.1 or KAI7840058.1 or KAI7842709.1 | -
beta-D-galactopyranosyl-(1rarr3)-D-galactopyranose 1,3-beta-galactosidase | beta-D-galactopyranosyl-(1rarr3)-D-galactopyranose + H2O → 2 D-galactopyranose | endoplasmicReticulum | 3.2.1.145 | KAI7843402.1 | -
flavin reductase;riboflavin reductase | 2 H+ + riboflavin + NADPH → reduced riboflavin + NADP+ | mitochondrion | 1.5.1.30 | KAI7835603.1 | -
monoamine oxidase | Monoamines + oxygen + H2O + H+ → Aldehydes + hydrogen peroxide + Primary-Amines | cytoplasm | 1.4.3.4 | KAI7841213.1 or KAI7842303.1 or KAI7842911.1 | -
pregnenolone sulfotransferase | pregnenolone + 3'-phosphoadenylyl-sulfate → pregnenolone sulfate + H+ + adenosine 3',5'-bisphosphate | endoplasmicReticulum | 2.8.2.15 | KAI7841289.1 | -
phylloquinone omega-hydroxylase | phylloquinone + 3 oxygen + 3 Red-NADPH-Hemoprotein-Reductases → omega-carboxyphylloquinone + H+ + 4 H2O + 3 Ox-NADPH-Hemoprotein-Reductases | endoplasmicReticulum | 1.14.14.78 | KAI7837525.1 | -
2-(3'-methylthio)propylmalate isomerase | 2-[(3'-methylsulfanyl)propyl]malate → 3-[(3'-methylsulfanyl)propyl]malate | cytoplasm | 4.2.1.170 | KAI7845517.1 | -
ADP-ribose pyrophosphatase;ADP-ribose pyrophosphohydrolase;ADP-sugar pyrophosphatase | ADP-D-ribose + H2O → AMP + CPD-15317 + 2 H+ | cytoplasm | 3.6.1.53, 3.6.1.13 | KAI7840091.1 or KAI7844105.1 | -
tRNA(m5U54)methyltransferase | Uracil-54-in-tRNA + S-adenosyl-L-methionine → H+ + tRNA-containing-5Me-uridine54 + S-adenosyl-L-homocysteine | mitochondrion | 2.1.1.35 | KAI7845054.1 | -
indole peroxygenase (indolin-3-one-forming) | hydrogen peroxide + indole → indolin-3-one + H2O | cytoplasm | - | KAI7843115.1 | -
peptide deformylase | FORMYL-L-METHIONYL-PEPTIDE + H2O → METHIONYL-PEPTIDE + formate | chloroplast | 3.5.1.88 | KAI7842309.1 | -
2-(2'-methylthio)ethylmalate isomerase | 2-[(2'-methylsulfanyl)ethyl]malate → 3-[(2'-methylsulfanyl)ethyl]malate | cytoplasm | 4.2.1.170 | KAI7845517.1 | -
leukotriene B4 omega-hydroxylase | leukotriene B4 + oxygen + Red-NADPH-Hemoprotein-Reductases → 20-hydroxy-leukotriene B4 + H2O + Ox-NADPH-Hemoprotein-Reductases | endoplasmicReticulum | 1.14.14.94 | KAI7837525.1 | -
C31-phthiodiolenone A reductase | C31-phthiodiolenone A + H+ + NADPH → C31-phthiodiolone A + NADP+ | mitochondrion | - | KAI7842589.1 | -
biotin--[3-methylcrotonyl-CoA carboxylase] synthetase | 3-methylcrotonoyl-CoA-carboxylase-lysine + ATP + biotin → Biotin-EC6-4-1-4 + H+ + AMP + diphosphate | mitochondrion | 6.3.4.11 | KAI7839108.1 | -
3beta-hydroxysteroid dehydrogenase / C4-decarboxylase;3beta-hydroxysteroid dehydrogenase/C4-decarboxylase | 4alpha-carboxy-4beta-methyl-5alpha-cholesta-8,24-dien-3beta-ol + NAD+ → 3-dehydro-4-methylzymosterol + NADH + CO2 | endoplasmicReticulum | 1.1.1.418 | KAI7837736.1 | -
3beta-hydroxy sterol glucosyltransferase | UDP-alpha-D-glucose + Sterols → Sterol-3-beta-D-glucosides + UDP + H+ | cytoplasm | 2.4.1.173 | KAI7841768.1 | -
Man9GlcNAc2 1,2-alpha-mannosidase | Man9GlcNAc2-proteins + 4 H2O → 4 beta-D-mannopyranose + Mannosyl5-N-Glycans | cytoplasm | 3.2.1.113 | KAI7835449.1 or KAI7837180.1 | -
stigmasterol glucosyltransferase | UDP-alpha-D-glucose + stigmasterol → stigmasterol 3-O-beta-D-glucoside + UDP + H+ | cytoplasm | 2.4.1.173 | KAI7841768.1 | -
nucleoside triphosphate phosphatase;nucleoside triphosphate diphosphohydrolase;nucleoside triphosphate phosphohydrolase | Nucleoside-Triphosphates + 2 H2O → Nucleoside-Monophosphates + 2 phosphate + 2 H+ | cytoplasm | 3.6.1.5 | KAI7844404.1 | -
5'-App5'-DNA adenylate hydrolase | G-5-prime-PP-5-prime-DNA + H2O → 5-Phospho-terminated-DNAs + 2 H+ + GMP | cytoplasm | 3.6.1.70 | KAI7843036.1 | -
N-acetylglucosamine-6-sulfatase | Keratan-sulfate-NAcGlcN6S + H2O → Keratan-sulfate-NAcGlc + sulfate + H+ | extracellular | 3.1.6.14 | KAI7835669.1 or KAI7840427.1 or KAI7840492.1 or KAI7844023.1 | -
phosphoglucan, water dikinase | Phospho-alpha-glucans + H2O + ATP → O-phospho-phospho-alpha-glucans + phosphate + 2 H+ + AMP | chloroplast | 2.7.9.5 | KAI7844081.1 or KAI7844082.1 or KAI7844083.1 | -
1-deoxy-D-xylulose kinase | 1-deoxy-D-xylulose + ATP → H+ + ADP + 1-deoxy-D-xylulose 5-phosphate | cytoplasm | - | KAI7837823.1 | -
tRXN_DEOXYXYLULOSE-5P_cy_mi | 1-deoxy-D-xylulose 5-phosphate [cytoplasm] → 1-deoxy-D-xylulose 5-phosphate [mitochondrion] | several | - | - | -
beta-3-methylmalate synthase | propanoyl-CoA + H2O + glyoxylate → (2R,3S)-3-methylmalate + H+ + coenzyme A | mitochondrion | - | KAI7843968.1 | -
methylthioalkylmalate dehydrogenase | 3-[(7'-methylsulfanyl)heptyl]malate + NAD+ → 10-(methylsulfanyl)-2-oxodecanoate + CO2 + NADH | mitochondrion | 1.1.1.85 | KAI7839151.1 | -
adenine glycosylase | DNA-With-GO-A-Mismatch + H2O → adenine + DNA-containing-aPurinic-Sites | cytoplasm | 3.2.2.31 | KAI7841034.1 | -
L-djenkolate beta-lyase | L-djenkolate + H2O → ammonium + S-(sulfanylmethyl)-L-cysteine + pyruvate | cytoplasm | 4.4.1.13 | KAI7845889.1 | -
S-benzyl-glutatione carboxypeptidase | S-benzyl-glutatione + H2O → S-benzyl-gamma-glutamylcysteine + glycine | mitochondrion | 3.4.17.25 | KAI7846153.1 | -
tRNA pseudouridine55 synthase | tRNA-uridine55 → tRNA-pseudouridine55 | cytoplasm | 5.4.99.25 | KAI7838600.1 or KAI7842207.1 | -
4alpha,14alpha-dimethyl-9beta,19-cyclo-5alpha-cholest-24-en-3beta-ol isomerase | 4alpha,14alpha-dimethyl-9beta,19-cyclo-5alpha-cholest-24-en-3beta-ol → 4alpha,14alpha-dimethyl-5alpha-cholesta-8,24-dien-3beta-ol | endoplasmicReticulum | 5.5.1.9 | KAI7838226.1 | -